L-homocysteine biosynthesis in Flexilinea flocculi

Class: Amino-acid biosynthesis. Proteins placed by automatic annotation (unreviewed entries).

Sub-pathway: L-homocysteine from S-adenosyl-L-homocysteine
Step 1 of 1: adenosylhomocysteinase (EC 3.13.2.1). Genes: ahcY (ATC1_131748, A0A0S7BYR7)
  S-adenosyl-L-homocysteine + H2O = L-homocysteine + adenosine [RHEA:21708]
